Organism: Magnusiomyces paraingens. Proteins placed by automatic annotation (unreviewed entries).

Sub-pathway: acetoacetyl-CoA from succinyl-CoA
Step 1 of 1: 3-oxoacid CoA-transferase (EC 2.8.3.5). Genes: SAPINGB_P005292 (A0A5E8C1P6), SAPINGB_P006456 (A0A5E8CA26)
  a 3-oxo acid + succinyl-CoA = a 3-oxoacyl-CoA + succinate [RHEA:24564]

Pathway: succinyl-CoA degradation (ketone metabolism) in Magnusiomyces paraingens.
